A KEGG organism pathway
Organism: Paracoccidioides brasiliensis (Eukaryotes > Fungi > Ascomycetes > Eurotiomycetes)
Projected from a reference pathway through KEGG orthologs, so not all of it need apply to this organism.

Reaction sequence 1:
(1) L-Glutamate => gamma-L-Glutamyl-L-cysteine. ATP + L-Glutamate + L-Cysteine <=> ADP + Orthophosphate + gamma-L-Glutamyl-L-cysteine (R00894, EC 6.3.2.2). Catalysed by glutamate---cysteine ligase catalytic subunit: PADG_03500; glutamate---cysteine ligase regulatory subunit: PADG_06130.
(2) gamma-L-Glutamyl-L-cysteine => Glutathione. ATP + gamma-L-Glutamyl-L-cysteine + Glycine <=> ADP + Orthophosphate + Glutathione (R00497, EC 6.3.2.3). Catalysed by glutathione synthase: PADG_02218.

Further reactions:
* 5-Oxoproline => L-Glutamate. ATP + 5-Oxoproline + 2 H2O <=> ADP + Orthophosphate + L-Glutamate (R00251, EC 3.5.2.9). Catalysed by 5-oxoprolinase (ATP-hydrolysing): PADG_05191.
* Glutathione => Cys-Gly + L-Glutamate. Glutathione + H2O <=> Cys-Gly + L-Glutamate (R00494, EC 3.4.19.13). Catalysed by gamma-glutamyltranspeptidase / glutathione hydrolase: PADG_01479, PADG_07986.
* Cys-Gly => Glycine + L-Cysteine. Cys-Gly + H2O <=> L-Cysteine + Glycine (R00899, EC 3.4.13.-). Catalysed by Cys-Gly metallodipeptidase DUG1: PADG_05922.
* Glutathione + L-Amino acid => (5-L-Glutamyl)-L-amino acid + Cys-Gly. Glutathione + L-Amino acid <=> Cys-Gly + (5-L-Glutamyl)-L-amino acid (R01262, EC 2.3.2.2). Catalysed by gamma-glutamyltranspeptidase / glutathione hydrolase: PADG_01479, PADG_07986.
* RX + Glutathione => R-S-Glutathione. RX + Glutathione <=> Halide + R-S-Glutathione (R03522, EC 2.5.1.18). Catalysed by glutathione S-transferase: PADG_02071, PADG_05224, PADG_00697, PADG_01775.
* R-S-Glutathione => R-S-Cysteinylglycine + L-Glutamate. R-S-Glutathione + H2O <=> R-S-Cysteinylglycine + L-Glutamate (R03916, EC 2.3.2.2). Catalysed by gamma-glutamyltranspeptidase / glutathione hydrolase: PADG_01479, PADG_07986.
* R-S-Cysteinylglycine => S-Substituted L-cysteine + Glycine. R-S-Cysteinylglycine + H2O <=> S-Substituted L-cysteine + Glycine (R04951, EC 3.4.13.-). Catalysed by Cys-Gly metallodipeptidase DUG1: PADG_05922.
* Glutathione <=> Cys-Gly + 5-Oxoproline (R11861, EC 4.3.2.7). Catalysed by glutathione-specific gamma-glutamylcyclotransferase: PADG_04204.
* Glutathione => Glutathione disulfide. 2 Glutathione + ROOH <=> Glutathione disulfide + H2O + ROH (R12578, EC 1.11.1.27). Catalysed by glutaredoxin/glutathione-dependent peroxiredoxin: PADG_03095.
* Tryparedoxin => Tryparedoxin disulfide. 2'-Deoxyribonucleoside diphosphate + Tryparedoxin disulfide + H2O <=> Ribonucleoside diphosphate + Tryparedoxin (R08363, EC 1.17.4.1). Catalysed by ribonucleoside-diphosphate reductase subunit M1: PADG_04510; ribonucleoside-diphosphate reductase subunit M2: PADG_05643.
* Trypanothione => Trypanothione disulfide. 2'-Deoxyribonucleoside diphosphate + Trypanothione disulfide + H2O <=> Ribonucleoside diphosphate + Trypanothione (R08364, EC 1.17.4.1). Catalysed by ribonucleoside-diphosphate reductase subunit M1: PADG_04510; ribonucleoside-diphosphate reductase subunit M2: PADG_05643.
* NADP+ => NADPH. Isocitrate + NADP+ <=> 2-Oxoglutarate + CO2 + NADPH + H+ (R00267, EC 1.1.1.42). Catalysed by isocitrate dehydrogenase: PADG_04249.
* NADP+ => NADPH. 6-Phospho-D-gluconate + NADP+ <=> D-Ribulose 5-phosphate + CO2 + NADPH + H+ (R01528, EC 1.1.1.44). Catalysed by 6-phosphogluconate dehydrogenase: PADG_03651.
* NADP+ => NADPH. beta-D-Glucose 6-phosphate + NADP+ <=> D-Glucono-1,5-lactone 6-phosphate + NADPH + H+ (R02736, EC 1.1.1.363, 1.1.1.49). Catalysed by glucose-6-phosphate 1-dehydrogenase: PADG_04200.
* L-Ornithine => Putrescine. L-Ornithine <=> Putrescine + CO2 (R00670, EC 4.1.1.17). Catalysed by ornithine decarboxylase: PADG_03032.
* Putrescine => Spermidine. S-Adenosylmethioninamine + Putrescine <=> 5'-Methylthioadenosine + Spermidine (R01920, EC 2.5.1.16). Catalysed by spermidine synthase: PADG_04603.
* Cadaverine => Aminopropylcadaverine. S-Adenosylmethioninamine + Cadaverine <=> 5'-Methylthioadenosine + Aminopropylcadaverine (R08359, EC 2.5.1.16). Catalysed by spermidine synthase: PADG_04603.

The pathway described above: Glutathione metabolism - Paracoccidioides brasiliensis
KEGG pathway pbn00480
Class: Metabolism > Metabolism of other amino acids

Modules complete in this genome:
* Glutathione biosynthesis, glutamate => glutathione (M00118)
